4-aminobutanoate degradation in Trichoderma gamsii

Class: Amino-acid degradation. Proteins placed by automatic annotation (unreviewed entries).

Member: succinate-semialdehyde dehydrogenase (NAD(+)) (EC 1.2.1.24); succinate-semialdehyde dehydrogenase [NAD(P)(+)] (EC 1.2.1.16); succinate-semialdehyde dehydrogenase (NADP(+)) (EC 1.2.1.79). Genes: TGAM01_v205543 (A0A2P4ZMZ9), TGAM01_v204314 (A0A2P4ZRB8), TGAM01_v200009 (A0A2P5A234)
  succinate semialdehyde + NAD(+) + H2O = succinate + NADH + 2 H(+) [RHEA:13217]
  succinate semialdehyde + NADP(+) + H2O = succinate + NADPH + 2 H(+) [RHEA:13213]
